# Inositol phosphate metabolism - Kwoniella newhampshirensis
KEGG pathway kne00562
Organism: Kwoniella newhampshirensis (Eukaryotes > Fungi > Basidiomycetes > Tremellomycetes)
The steps and any description are KEGG's general ones. This genome's genes are matched to them by orthology.
Class: Metabolism > Carbohydrate metabolism

[Inositol phosphate metabolism, PI=> PIP2 => Ins(1,4,5)P3 => Ins(1,3,4,5)P4 (module M00130, partly present)]
1. 1-Phosphatidyl-D-myo-inositol => 1-Phosphatidyl-1D-myo-inositol 4-phosphate. ATP + 1-Phosphatidyl-D-myo-inositol <=> ADP + 1-Phosphatidyl-1D-myo-inositol 4-phosphate (R03361, EC 2.7.1.67). Catalysed by phosphatidylinositol 4-kinase A: IAR55_003943 (92181201); phosphatidylinositol 4-kinase B: IAR55_003262 (92180520).
2. 1-Phosphatidyl-1D-myo-inositol 4-phosphate => 1-Phosphatidyl-D-myo-inositol 4,5-bisphosphate. ATP + 1-Phosphatidyl-1D-myo-inositol 4-phosphate <=> ADP + 1-Phosphatidyl-D-myo-inositol 4,5-bisphosphate (R03469, EC 2.7.1.68). Catalysed by 1-phosphatidylinositol-4-phosphate 5-kinase: IAR55_006514 (92183772).
3. 1-Phosphatidyl-D-myo-inositol 4,5-bisphosphate => D-myo-Inositol 1,4,5-trisphosphate. 1-Phosphatidyl-D-myo-inositol 4,5-bisphosphate + H2O <=> D-myo-Inositol 1,4,5-trisphosphate + 1,2-Diacyl-sn-glycerol (R03435, EC 3.1.4.11). Catalysed by phosphatidylinositol phospholipase C, delta: IAR55_001035 (92178294).
4. D-myo-Inositol 1,4,5-trisphosphate => 1D-myo-Inositol 1,3,4,5-tetrakisphosphate. Reaction R03433. No gene is listed for this step.

[Further reactions]
- 1D-myo-Inositol 3-phosphate => myo-Inositol. 1D-myo-Inositol 3-phosphate + H2O <=> myo-Inositol + Orthophosphate (R01187, EC 3.1.3.25). Catalysed by myo-inositol-1(or 4)-monophosphatase: IAR55_004497 (92181755).
- 1D-myo-Inositol 1,3,4,6-tetrakisphosphate => 1D-myo-Inositol 1,3,4,5,6-pentakisphosphate. ATP + 1D-myo-Inositol 1,3,4,6-tetrakisphosphate <=> ADP + 1D-myo-Inositol 1,3,4,5,6-pentakisphosphate (R03478, EC 2.7.1.140). Catalysed by inositol-polyphosphate multikinase: IAR55_000685 (92177945), IAR55_000954 (92178213).
- 1-Phosphatidyl-D-myo-inositol => Inositol 1-phosphate. 1-Phosphatidyl-D-myo-inositol + H2O <=> Inositol 1-phosphate + 1,2-Diacyl-sn-glycerol (R03332, EC 3.1.4.11, 4.6.1.13). Catalysed by 1-phosphatidylinositol phosphodiesterase: IAR55_000899 (92178158), IAR55_007175 (92184433); phosphatidylinositol phospholipase C, delta: IAR55_001035.
- Inositol 1-phosphate => myo-Inositol. Inositol 1-phosphate + H2O <=> myo-Inositol + Orthophosphate (R01185, EC 3.1.3.25). Catalysed by myo-inositol-1(or 4)-monophosphatase: IAR55_004497.
- 3-Oxopropanoate => Acetyl-CoA. 3-Oxopropanoate + CoA + NAD+ <=> Acetyl-CoA + CO2 + NADH + H+ (R00705, EC 1.2.1.18, 1.2.1.27). Catalysed by malonate-semialdehyde dehydrogenase (acetylating) / methylmalonate-semialdehyde dehydrogenase: IAR55_003986 (92181244).
- 3-Oxopropanoate => Acetyl-CoA. 3-Oxopropanoate + CoA + NADP+ <=> Acetyl-CoA + CO2 + NADPH + H+ (R00706, EC 1.2.1.18). Catalysed by malonate-semialdehyde dehydrogenase (acetylating) / methylmalonate-semialdehyde dehydrogenase: IAR55_003986.
- Glycerone phosphate => D-Glyceraldehyde 3-phosphate. D-Glyceraldehyde 3-phosphate <=> Glycerone phosphate (R01015, EC 5.3.1.1). Catalysed by triosephosphate isomerase (TIM): IAR55_003655 (92180913).
- myo-Inositol => D-Glucuronate. myo-Inositol + Oxygen <=> D-Glucuronate + H2O (R01184, EC 1.13.99.1). Catalysed by inositol oxygenase: IAR55_007136 (92184394).
- 1-Phosphatidyl-D-myo-inositol => 1-Phosphatidyl-1D-myo-inositol 3-phosphate. ATP + 1-Phosphatidyl-D-myo-inositol <=> ADP + 1-Phosphatidyl-1D-myo-inositol 3-phosphate (R03362, EC 2.7.1.137). Catalysed by phosphatidylinositol 3-kinase: IAR55_000379 (92177639).
- 1-Phosphatidyl-1D-myo-inositol 3-phosphate => 1-Phosphatidyl-D-myo-inositol. 1-Phosphatidyl-1D-myo-inositol 3-phosphate + H2O <=> 1-Phosphatidyl-D-myo-inositol + Orthophosphate (R03363, EC 3.1.3.67). Catalysed by phosphatidylinositol-3,4,5-trisphosphate 3-phosphatase and dual-specificity protein phosphatase PTEN: IAR55_005463 (92182721).
- Phosphatidylinositol-3,4,5-trisphosphate => 1-Phosphatidyl-D-myo-inositol 4,5-bisphosphate. Phosphatidylinositol-3,4,5-trisphosphate + H2O <=> 1-Phosphatidyl-D-myo-inositol 4,5-bisphosphate + Orthophosphate (R04513, EC 3.1.3.67). Catalysed by phosphatidylinositol-3,4,5-trisphosphate 3-phosphatase and dual-specificity protein phosphatase PTEN: IAR55_005463.
- 1-Phosphatidyl-D-myo-inositol 4,5-bisphosphate => 1-Phosphatidyl-1D-myo-inositol 4-phosphate. 1-Phosphatidyl-D-myo-inositol 4,5-bisphosphate + H2O <=> 1-Phosphatidyl-1D-myo-inositol 4-phosphate + Orthophosphate (R04404, EC 3.1.3.36). Catalysed by inositol polyphosphate 5-phosphatase INPP5B/F: IAR55_006009 (92183267); synaptojanin: IAR55_002432 (92179690).
- 1-Phosphatidyl-1D-myo-inositol 3-phosphate => 1-Phosphatidyl-1D-myo-inositol 3,5-bisphosphate. ATP + 1-Phosphatidyl-1D-myo-inositol 3-phosphate <=> ADP + 1-Phosphatidyl-1D-myo-inositol 3,5-bisphosphate (R05802, EC 2.7.1.150). Catalysed by 1-phosphatidylinositol-3-phosphate 5-kinase: IAR55_001172 (92178431), IAR55_002825 (92180083).
- 1-Phosphatidyl-1D-myo-inositol 3,5-bisphosphate => 1-Phosphatidyl-1D-myo-inositol 5-phosphate. 1-Phosphatidyl-1D-myo-inositol 3,5-bisphosphate + H2O <=> 1-Phosphatidyl-1D-myo-inositol 5-phosphate + Orthophosphate (R10928, EC 3.1.3.95). Catalysed by myotubularin-related protein 6/7/8: IAR55_006499 (92183757).
- Phosphatidylinositol-3,4,5-trisphosphate => 1-Phosphatidyl-1D-myo-inositol 3,4-bisphosphate. Phosphatidylinositol-3,4,5-trisphosphate + H2O <=> 1-Phosphatidyl-1D-myo-inositol 3,4-bisphosphate + Orthophosphate (R09827, EC 3.1.3.36). Catalysed by inositol polyphosphate 5-phosphatase INPP5B/F: IAR55_006009; synaptojanin: IAR55_002432.
- 1-Phosphatidyl-1D-myo-inositol 3,5-bisphosphate => 1-Phosphatidyl-1D-myo-inositol 3-phosphate. 1-Phosphatidyl-1D-myo-inositol 3,5-bisphosphate + H2O <=> 1-Phosphatidyl-1D-myo-inositol 3-phosphate + Orthophosphate (R12124, EC 3.1.3.-). Catalysed by phosphatidylinositol 3,5-bisphosphate 5-phosphatase: IAR55_004858 (92182116).
- 1-Phosphatidyl-1D-myo-inositol 4-phosphate => 1-Phosphatidyl-D-myo-inositol. 1-Phosphatidyl-1D-myo-inositol 4-phosphate + H2O <=> 1-Phosphatidyl-D-myo-inositol + Orthophosphate (R11680, EC 3.1.3.-). Catalysed by phosphatidylinositol 4-phosphatase: IAR55_004625 (92181883).
- myo-Inositol 4-phosphate => myo-Inositol. myo-Inositol 4-phosphate + H2O <=> myo-Inositol + Orthophosphate (R01186, EC 3.1.3.25). Catalysed by myo-inositol-1(or 4)-monophosphatase: IAR55_004497.
- D-myo-Inositol 1,4,5-trisphosphate => 1D-myo-Inositol 1,4,5,6-tetrakisphosphate. ATP + D-myo-Inositol 1,4,5-trisphosphate <=> ADP + 1D-myo-Inositol 1,4,5,6-tetrakisphosphate (R05800, EC 2.7.1.151). Catalysed by inositol-polyphosphate multikinase: IAR55_000685, IAR55_000954.
- 1D-myo-Inositol 1,4,5,6-tetrakisphosphate => 1D-myo-Inositol 1,3,4,5,6-pentakisphosphate. ATP + 1D-myo-Inositol 1,4,5,6-tetrakisphosphate <=> ADP + 1D-myo-Inositol 1,3,4,5,6-pentakisphosphate (R05801, EC 2.7.1.151). Catalysed by inositol-polyphosphate multikinase: IAR55_000685, IAR55_000954.
- Phytic acid => 1-Diphosinositol pentakisphosphate. ATP + Phytic acid <=> ADP + 1-Diphosinositol pentakisphosphate (R05799, EC 2.7.4.24). Catalysed by inositol-hexakisphosphate/diphosphoinositol-pentakisphosphate 1-kinase: IAR55_003569 (92180827).
- 1-Diphosinositol pentakisphosphate => 1D-myo-Inositol 1,5-bis(diphosphate) 2,3,4,6-tetrakisphosphate. ATP + 1-Diphosinositol pentakisphosphate <=> ADP + 1D-myo-Inositol 1,5-bis(diphosphate) 2,3,4,6-tetrakisphosphate (R10548, EC 2.7.4.21). Catalysed by inositol-hexakisphosphate 5-kinase: IAR55_000024 (92177284).
- Phytic acid => 5-PP-InsP5. ATP + Phytic acid <=> ADP + 5-PP-InsP5 (R09087, EC 2.7.4.21). Catalysed by inositol-hexakisphosphate 5-kinase: IAR55_000024.
- 5-PP-InsP5 => 1D-myo-Inositol 1,5-bis(diphosphate) 2,3,4,6-tetrakisphosphate. ATP + 5-PP-InsP5 <=> ADP + 1D-myo-Inositol 1,5-bis(diphosphate) 2,3,4,6-tetrakisphosphate (R08964, EC 2.7.4.24). Catalysed by inositol-hexakisphosphate/diphosphoinositol-pentakisphosphate 1-kinase: IAR55_003569.
- D-Glucose 6-phosphate <=> 1D-myo-Inositol 3-phosphate (R07324, EC 5.5.1.4). Catalysed by myo-inositol-1-phosphate synthase: IAR55_002422 (92179680).
